# Protein biosynthesis > organelle machinery > plastidial ribosome > small ribosomal subunit proteome > component psPSRP2

Organism: Medicago truncatula
Source: MapMan bin assignment (PLAZA 5.0)

Genes assigned to this bin (1):
- Medtr3g027140

Identifier: 17.7.2.2.22
Parent bin: Protein biosynthesis > organelle machinery > plastidial ribosome > small ribosomal subunit proteome
